Dioxin degradation - Micromonospora terminaliae
KEGG pathway mtem00621
Organism: Micromonospora terminaliae (Prokaryotes > Bacteria > Actinomycetota > Micromonospora)
The steps and any description are KEGG's general ones. This genome's genes are matched to them by orthology.
Class: Metabolism > Xenobiotics biodegradation and metabolism

Dioxins and dioxin-like compounds, including PCDDs, PCDFs and PCBs, are persistent organic pollutants (POPs) that are resistant to environmental degradation. However, POPs can be degraded by certain microorganisms with acquisition of a novel set of enzymes, such as biphenyl degradation by Paraburkholderia xenovorans LB400 involving four novel enzymes encoded in operon-like structures. DDT, another POP, and carbazol are also known to be degraded in similar pathways.

## Reactions
  2-Hydroxy-2,4-pentadienoate => 4-Hydroxy-2-oxopentanoate. 2-Hydroxy-2,4-pentadienoate + H2O <=> 4-Hydroxy-2-oxopentanoate (R02601, EC 4.2.1.80). Catalysed by 2-keto-4-pentenoate hydratase: GCE86_19395.
  4-Hydroxy-2-oxopentanoate => Pyruvate + Acetaldehyde. Acetaldehyde + Pyruvate <=> 4-Hydroxy-2-oxopentanoate (R00750, EC 4.1.3.39). Catalysed by 4-hydroxy 2-oxovalerate aldolase: dmpG (GCE86_19385).
  Acetaldehyde => Acetyl-CoA. Acetaldehyde + CoA + NAD+ <=> Acetyl-CoA + NADH + H+ (R00228, EC 1.2.1.10). Catalysed by acetaldehyde dehydrogenase: GCE86_19390.
  gamma-Oxalocrotonate => 2-Hydroxy-2,4-pentadienoate. gamma-Oxalocrotonate <=> 2-Hydroxy-2,4-pentadienoate + CO2 (R02602, EC 4.1.1.77). Catalysed by 2-oxo-3-hexenedioate decarboxylase: GCE86_19380.
